Nutrient uptake > nitrogen assimilation > nitrate assimilation > nitrite reductase
Brassica rapa, MapMan bin assignment (PLAZA 5.0)

Identifier: 25.1.3.2
Parent bin: Nutrient uptake > nitrogen assimilation > nitrate assimilation

Genes assigned to this bin (2):
- BraA09t36723Z
- BraA07t28307Z
